A KEGG organism pathway
Organism: Mesocricetus auratus (golden hamster) (Eukaryotes > Animals > Mammals > Rodents)
Genes are placed on KEGG's reference pathway by orthology. The organism may not use every step.

[Interactions and regulation (reference wiring, genes placed by orthology)]
- Shh inhibits Ptch1.
- Tp53 has lost its interaction with Cdkn1a, Gadd45b/Gadd45g/Gadd45a, Bax, Bak1, Ddb2 and Polk.
- Smo activates Sufu.
- Sufu has lost its interaction with Gli1/Gli2/Gli3.
- Gli1/Gli2/Gli3 induces expression of Bmp2/Bmp4, Hhip, Gli1, Ptch1/Ptch2 and Wnt2 group (Wnt2, Wnt2b, Wnt3a, Wnt3, Wnt4, Wnt5b, Wnt5a, Wnt6, Wnt7b, Wnt7a, Wnt9b, Wnt9a, Wnt10b, Wnt10a, Wnt11, Wnt16, Wnt1).
- Wnt2 group activates Fzd2 group (Fzd2, Fzd3, Fzd4, Fzd8, Fzd5, Fzd6, Fzd7, Fzd1, Fzd10, Fzd9).
- Fzd2 group activates Dvl3/Dvl1/Dvl2.
- Dvl3/Dvl1/Dvl2 inhibits Gsk3b.
- Gsk3b inhibits Ctnnb1.
- Ctnnb1 activates Tcf7 group (Tcf7, Tcf7l1, Tcf7l2, Lef1, 121142589 [TCF7L1]).
- Kif7 binds Sufu.

[Genes]
- Wnt2 (101832047): wingless-type MMTV integration site family, member 2 [K00182]
- Wnt2b (101839837): wingless-type MMTV integration site family, member 2 [K00182]
- Wnt3a (101825643): wingless-type MMTV integration site family, member 3 [K00312]
- Wnt3 (101831216): wingless-type MMTV integration site family, member 3 [K00312]
- Wnt4 (101826295): wingless-type MMTV integration site family, member 4 [K00408]
- Wnt5b (101833384): wingless-type MMTV integration site family, member 5 [K00444]
- Wnt5a (101837262): wingless-type MMTV integration site family, member 5 [K00444]
- Wnt6 (101842149): wingless-type MMTV integration site family, member 6 [K00445]
- Wnt7b (101827120): wingless-type MMTV integration site family, member 7 [K00572]
- Wnt7a (101840730): wingless-type MMTV integration site family, member 7 [K00572]
- Wnt9b (101831744): wingless-type MMTV integration site family, member 9 [K01064]
- Wnt9a (101836596): wingless-type MMTV integration site family, member 9 [K01064]
- Wnt10b (101838190): wingless-type MMTV integration site family, member 10 [K01357]
- Wnt10a (101841882): wingless-type MMTV integration site family, member 10 [K01357]
- Wnt11 (101827328): wingless-type MMTV integration site family, member 11 [K01384]
- Wnt16 (101830258): wingless-type MMTV integration site family, member 16 [K01558]
- Apc2 (101832403): adenomatous polyposis coli protein 2 isoform X1 [K02085]
- Apc (101840602): adenomatous polyposis coli protein isoform X9 [K02085]
- Ctnnb1 (101822512): catenin beta-1 [K02105]
- Axin1 (101838080): axin 1 [K02157]
- Bax (101842912): apoptosis regulator BAX isoform X1 [K02159]
- Fzd2 (101843751): frizzled 2 [K02235]
- Fzd3 (101838768): frizzled 3 [K02329]
- Dvl3 (101833408): segment polarity protein dishevelled [K02353]
- Dvl1 (101835343): segment polarity protein dishevelled [K02353]
- Dvl2 (101842137): segment polarity protein dishevelled [K02353]
- Fzd4 (101839425): frizzled-4 isoform X1 [K02354]
- Fzd8 (101834582): frizzled 5/8 [K02375]
- Fzd5 (101838216): frizzled 5/8 [K02375]
- Fzd6 (101840460): frizzled 6 [K02376]
- Fzd7 (101823463): frizzled 1/7 [K02432]
- Fzd1 (101832756): frizzled 1/7 [K02432]
- Tcf7 (101823261): transcription factor 7 isoform X3 [K02620]
- Fzd10 (101841210): frizzled-10 [K02842]
- Fzd9 (101842541): frizzled-9 [K02842]
- Gsk3b (101836282): glycogen synthase kinase-3 beta isoform X1 [K03083; EC 2.7.11.26]
- Wnt1 (101838833): wingless-type MMTV integration site family, member 1 [K03209]
- Polk (101843915): DNA polymerase kappa [K03511; EC 2.7.7.7]
- Axin2 (101836278): axin 2 [K04385]
- Gadd45b (101825262): growth arrest and DNA damage-inducible protein GADD45 beta [K04402]
- Gadd45g (101831283): growth arrest and DNA damage-inducible protein GADD45 gamma [K04402]
- Gadd45a (101834560): LOW QUALITY PROTEIN: growth arrest and DNA damage-inducible protein GADD45 alpha [K04402]
- Tp53 (101833915): cellular tumor antigen p53 [K04451]
- Tcf7l1 (101839395): transcription factor 7-like 1 isoform X1 [K04490]
- 121142589: transcription factor 7-like 1 [K04490]
- Tcf7l2 (101831174): transcription factor 7-like 2 isoform X10 [K04491]
- Lef1 (101823226): lymphoid enhancer-binding factor 1 isoform X2 [K04492]
- Bmp4 (101828063): bone morphogenetic protein 4 [K04662]
- Ptch1 (101823482): protein patched homolog 1 isoform X1 [K06225]
- Smo (101826549): smoothened [K06226]
- Sufu (101831704): suppressor of fused [K06229]
- Gli3 (101832795): transcriptional activator GLI3 isoform X1 [K06230]
- Hhip (101828564): LOW QUALITY PROTEIN: hedgehog-interacting protein [K06231]
- Cdkn1a (101826412): cyclin-dependent kinase inhibitor 1 [K06625]
- Ddb2 (101843985): DNA damage-binding protein 2 isoform X1 [K10140]
- Ptch2 (101835158): patched 2 [K11101]
- Shh (101831524): sonic hedgehog [K11988]
- Bak1 (101838274): bcl-2 homologous antagonist/killer [K14021]
- Gli1 (101832916): zinc finger protein GLI1 isoform X1 [K16797]
- Gli2 (101822742): zinc finger protein GLI2 [K16798]
- Kif7 (101825240): kinesin-like protein KIF7 isoform X3 [K18806]
- Bmp2 (101833665): bone morphogenetic protein 2 [K21283]

The pathway described above: Basal cell carcinoma - Mesocricetus auratus (golden hamster)
KEGG pathway maua05217
Class: Human Diseases > Cancer: specific types
